Organism: Panicum hallii
Source: MapMan bin assignment (PLAZA 5.0)

Genes assigned to this bin (2):
- Pahal.7G221000
- Pahal.1G439000

MapMan bin: Photosynthesis > CAM/C4 photosynthesis > phosphoenolpyruvate (PEP) carboxylase activity > PEP carboxylase regulatory kinase (PPCK)
Identifier: 1.4.1.2
Parent bin: Photosynthesis > CAM/C4 photosynthesis > phosphoenolpyruvate (PEP) carboxylase activity
